One subsystem of EMBL GEMs Vibrio scophthalmi VS 12, a genome-scale metabolic model of Vibrio scophthalmi VS 12: 7 reactions and 5 genes.
The model file names no subsystems; reactions are grouped by the subsystem or pathway that their identifiers have in BiGG, VMH, KEGG or MetaCyc, so a group may be only a fragment of its pathway.

1. 4 hydroxyphenylacetate 3 monooxygenase FADH2, EC 1.14.14.9
   FADH2 + O2 + 4-Hydroxyphenylacetate → FAD + H2O + 3-4-Dihydroxyphenylacetate  (cytosol)
   Genes: WP_065431328.1

2. 3 4 dihydroxyphenylacetate 2 3 dioxygenase, EC 1.13.11.15
   O2 + 3-4-Dihydroxyphenylacetate → H+ + 2-Hydroxy-5-carboxymethylmuconate-Semialdehyde  (cytosol)

3. 5 carboxymethyl 2 hydroxymuconate delta isomerase, EC 5.3.3.10
   5-Carboxymethyl-2-hydroxymuconate → 5-Carboxy-2-oxohept-3-enedioate  (cytosol)
   Genes: RJD38_RS05180

4. 5 carboxy 2 oxohept 3 enedioate decarboxylation
   H+ + 5-Carboxy-2-oxohept-3-enedioate → CO2 + 2-Hydroxyhepta-2-4-dienedioate  (cytosol)
   Genes: WP_065431955.1

5. 2hh24dd hydratase
   H2O + 2-Hydroxyhepta-2-4-dienedioate → 4-Hydroxy-2-ketopimelate  (cytosol)
   Genes: WP_065430632.1

6. 4h2kpi Lyase, EC 4.1.2.52
   4-Hydroxy-2-ketopimelate → Pyruvate + Succinic semialdehyde  (cytosol)
   Genes: WP_065430630.1

7. 4 hydroxyphenylacetate 3 monooxygenase nadh, EC 1.14.14.9
   H+ + NADH + O2 + 4-Hydroxyphenylacetate → H2O + NAD+ + 3-4-Dihydroxyphenylacetate  (cytosol)
   Genes: WP_065431328.1

Subsystem: 4 hydroxyphenylacetate catabolism